# Phagosome - Drosophila melanogaster (fruit fly)
KEGG pathway dme04145
Organism: Drosophila melanogaster (fruit fly) (Eukaryotes > Animals > Insects > Diptera)
Projected from a reference pathway through KEGG orthologs, so not all of it need apply to this organism.
Class: Cellular Processes > Transport and catabolism

Phagocytosis is the process of taking in relatively large particles by a cell, and is a central mechanism in the tissue remodeling, inflammation, and defense against infectious agents. A phagosome is formed when the specific receptors on the phagocyte surface recognize ligands on the particle surface. After formation, nascent phagosomes progressively acquire digestive characteristics. This maturation of phagosomes involves regulated interaction with the other membrane organelles, including recycling endosomes, late endosomes and lysosomes. The fusion of phagosomes and lysosomes releases toxic products that kill most bacteria and degrade them into fragments. However, some bacteria have strategies to escape the bactericidal mechanisms associated with phagocytosis and survive within host phagocytes.

Interactions and regulation
* Key: -> activation, -| inhibition, => induced expression, =| repressed expression, --- binding, -+- dissociation, ..> indirect effect, -/- lost interaction, ... state change.
* Rab5 --- Pi3K59F
* the complex of Rab7 + 2L:complement(17962625..>17982472) btv group (2L:complement(17962625..>17982472) btv, sw, Dlic, Sdic3, Sdic2, Sdic4, SdicA, SdicB, SdicC, Dhc64C, Sdic1) --- the complex of alphaTub84B group (alphaTub84B, alphaTub84D, CG7794, alphaTub67C, alphaTub85E) + betaTub65B group (betaTub65B, betaTub60D, betaTub97EF, betaTub56D, betaTub85D)
* alphaTub84B group --- betaTub65B group

Genes
* Act57B (Dmel_CG10067): actin 57B [K05692]
* CG10104 (Dmel_CG10104): uncharacterized protein [K01379; EC 3.4.23.5]
* Tsp42Ee (Dmel_CG10106): tetraspanin 42Ee, isoform B [K06497]
* Sec61beta (Dmel_CG10130): Sec61 beta subunit [K09481]
* robl62A (Dmel_CG1014): robl62A, isoform B [K10419]
* Alp10 (Dmel_CG10592): alkaline phosphatase 10 [K01077; EC 3.1.3.1]
* robl (Dmel_CG10751): roadblock [K10419]
* Vha14-2 (Dmel_CG1076): vacuolar H[+] ATPase 14kD subunit 2, isoform A [K02151]
* CG10822 (Dmel_CG10822): uncharacterized protein [K10419]
* Alp5 (Dmel_CG10827): alkaline phosphatase 5 [K01077; EC 3.1.3.1]
* CG10834 (Dmel_CG10834): uncharacterized protein [K10419]
* robl22E (Dmel_CG10838): robl22E, isoform B [K10419]
* DCTN5-p25 (Dmel_CG10846): dynactin 5, p25 subunit [K10427]
* Atg12 (Dmel_CG10861): Autophagy-related 12 [K08336]
* Vha26 (Dmel_CG1088): vacuolar H[+]-ATPase 26kD subunit, isoform C [K02150]
* CtsB (Dmel_CG10992): cathepsin B, isoform C [K01363; EC 3.4.22.1]
* CG11159 (Dmel_CG11159): uncharacterized protein [K13915; EC 3.2.1.17]
* Tsp (Dmel_CG11326): thrombospondin, isoform F [K04659]
* CtsL3 (Dmel_CG11459): cathepsin L3, isoform B [K01365; EC 3.4.22.15]
* VhaM9.7-c (Dmel_CG11589): vacuolar H[+] ATPase M9.7 subunit c [K02153]
* LysS (Dmel_CG1165): lysozyme S [K13915; EC 3.2.1.17]
* LysB (Dmel_CG1179): lysozyme B, isoform B [K13915; EC 3.2.1.17]
* LysE (Dmel_CG1180): lysozyme E [K13915; EC 3.2.1.17]
* Mon1 (Dmel_CG11926): monensin sensitivity 1 [K20195]
* CG11951 (Dmel_CG11951): uncharacterized protein [K11140; EC 3.4.11.2]
* Dmel_CG11956: SP1029, isoform D [K11140; EC 3.4.11.2]
* Cnx99A (Dmel_CG11958): calnexin 99A, isoform E [K08054]
* DCTN4-p62 (Dmel_CG12042): dynactin 4, p62 subunit [K10426]
* Act42A (Dmel_CG12051): actin 42A [K05692]
* Syb (Dmel_CG12210): synaptobrevin, isoform C [K13504]
* car (Dmel_CG12230): carnation, isoform A [K20182]
* Arp10 (Dmel_CG12235): Actin-related protein 10, isoform B [K16576]
* Atg8b (Dmel_CG12334): Autophagy-related 8b, isoform B [K08341]
* Dlc90F (Dmel_CG12363): dynein light chain 90F [K10420]
* Vha68-1 (Dmel_CG12403): vacuolar H[+] ATPase 68kD subunit 1, isoform B [K02145; EC 7.1.2.2]
* Vha100-5 (Dmel_CG12602): vacuolar H[+] ATPase 100kD subunit 5, isoform B [K02154]
* VhaM9.7-a (Dmel_CG1268): vacuolar H[+] ATPase M9.7 subunit a, isoform B [K02153]
* Rubicon (Dmel_CG12772): rubicon, isoform B [K19330]
* Tsp42Ed (Dmel_CG12846): tetraspanin 42Ed, isoform B [K06497]
* Bace (Dmel_CG13095): beta-site APP-cleaving enzyme, isoform B [K01379; EC 3.4.23.5]
* Vha36-2 (Dmel_CG13167): vacuolar H[+] ATPase 36kD subunit 2 [K02149]
* CG13426 (Dmel_CG13426): uncharacterized protein [K07342]
* Syx18 (Dmel_CG13626): syntaxin 18 [K08492]
* Sec61gamma (Dmel_CG14214): Sec61 gamma subunit, isoform B [K07342]
* superdeath (Dmel_CG14516): suppressor of ER stress-induced death, isoform C [K11140; EC 3.4.11.2]
* Alp4 (Dmel_CG1462): alkaline phosphatase 4, isoform A [K01077; EC 3.1.3.1]
* Rab27 (Dmel_CG14791): Rab27, isoform C [K07885]
* VhaM9.7-d (Dmel_CG14909): vacuolar H[+] ATPase M9.7 subunit d [K02153]
* Ccz1 (Dmel_CG14980): Caffeine, calcium, zinc sensitivity 1 [K27045]
* 2L:complement(17962625..>17982472) btv (Dmel_CG15148): beethoven [K10414]
* Dmel_CG15171: robl37BC [K10419]
* cathD (Dmel_CG1548): cathepsin D, isoform B [K01379; EC 3.4.23.5]
* mys (Dmel_CG1560): myospheroid, isoform C [K05719]
* CG15719 (Dmel_CG15719): uncharacterized protein, isoform D [K02151]
* Vamp7 (Dmel_CG1599): Vesicle-associated membrane protein 7, isoform C [K08515]
* Atg5 (Dmel_CG1643): Autophagy-related 5 [K08339]
* Gapvd1 (Dmel_CG1657): GTPase activating protein and VPS9 domains 1 [K27566]
* CG16756 (Dmel_CG16756): uncharacterized protein [K13915; EC 3.2.1.17]
* Alp12 (Dmel_CG16771): alkaline phosphatase 12, isoform B [K01077; EC 3.1.3.1]
* CG16799 (Dmel_CG16799): uncharacterized protein, isoform B [K13915; EC 3.2.1.17]
* CG16837 (Dmel_CG16837): uncharacterized protein [K10419]
* Vha100-1 (Dmel_CG1709): vacuolar H[+] ATPase 100kD subunit 1, isoform I [K02154]
* CG17134 (Dmel_CG17134): uncharacterized protein [K01379; EC 3.4.23.5]
* nSyb (Dmel_CG17248): neuronal synaptobrevin, isoform A [K13504]
* CG17283 (Dmel_CG17283): uncharacterized protein [K01379; EC 3.4.23.5]
* VhaSFD (Dmel_CG17332): vacuolar H[+]-ATPase SFD subunit, isoform E [K02144]
* DCTN6-p27 (Dmel_CG17347): dynactin 6, p27 subunit [K10428]
* Vha55 (Dmel_CG17369): vacuolar H[+]-ATPase 55kD subunit, isoform C [K02147]
* sw (Dmel_CG18000): short wing, isoform J [K10415]
* lt (Dmel_CG18028): light, isoform F [K20184]
* Alp6 (Dmel_CG1809): alkaline phosphatase 6 [K01077; EC 3.1.3.1]
* shi (Dmel_CG18102): shibire, isoform J [K01528; EC 3.6.5.5]
* Act87E (Dmel_CG18290): actin 87E, isoform C [K05692]
* Vha100-2 (Dmel_CG18617): vacuolar H[+] ATPase 100kD subunit 2, isoform B [K02154]
* Tsp42Eb (Dmel_CG18816): tetraspanin 42Eb [K06497]
* Tsp42Ea (Dmel_CG18817): tetraspanin 42Ea, isoform A [K06497]
* alphaTub84B (Dmel_CG1913): alpha-Tubulin at 84B [K07374]
* CG1924 (Dmel_CG1924): uncharacterized protein [K08054]
* Dlic (Dmel_CG1938): dynein light intermediate chain, isoform A [K10416]
* X:10657680..>10660671 CG2111 (Dmel_CG2111): uncharacterized protein [K11140; EC 3.4.11.2]
* Rac1 (Dmel_CG2248): Rac1, isoform B [K04392]
* alphaTub84D (Dmel_CG2512): alpha-Tubulin at 84D [K07374]
* Pi3K21B (Dmel_CG2699): Pi3K21B, isoform C [K02649]
* Hrs (Dmel_CG2903): hepatocyte growth factor regulated tyrosine kinase substrate, isoform B [K12182]
* VhaAC39-1 (Dmel_CG2934): vacuolar H[+] ATPase AC39 subunit 1 [K02146]
* CG30062 (Dmel_CG30062): uncharacterized protein [K13915; EC 3.2.1.17]
* CG30160 (Dmel_CG30160): uncharacterized protein [K06497]
* Vha100-3 (Dmel_CG30329): vacuolar H[+] ATPase 100kD subunit 3 [K02154]
* dor (Dmel_CG3093): deep orange [K20181]
* Atg16 (Dmel_CG31033): Autophagy-related 16, isoform F [K17890]
* CG31233 (Dmel_CG31233): uncharacterized protein, isoform B [K11140; EC 3.4.11.2]
* CG31275 (Dmel_CG31275): uncharacterized protein [K10419]
* CG31343 (Dmel_CG31343): uncharacterized protein [K11140; EC 3.4.11.2]
* CG31445 (Dmel_CG31445): uncharacterized protein, isoform B [K11140; EC 3.4.11.2]
* Vha16-1 (Dmel_CG3161): vacuolar H[+] ATPase 16kD subunit 1, isoform A [K02155]
* CG31661 (Dmel_CG31661): uncharacterized protein [K01379; EC 3.4.23.5]
* CG31926 (Dmel_CG31926): uncharacterized protein, isoform B [K01379; EC 3.4.23.5]
* CG31928 (Dmel_CG31928): uncharacterized protein, isoform B [K01379; EC 3.4.23.5]
* Vha16-2 (Dmel_CG32089): vacuolar H[+] ATPase 16kD subunit 2 [K02155]
* Vha16-3 (Dmel_CG32090): vacuolar H[+] ATPase 16kD subunit 3, isoform B [K02155]
* Vps11 (Dmel_CG32350): vacuolar protein sorting 11 [K20179]
* betaTub65B (Dmel_CG32396): beta-Tubulin at 65B [K07375]
* Alp8 (Dmel_CG3264): alkaline phosphatase 8, isoform B [K01077; EC 3.1.3.1]
* Atg8a (Dmel_CG32672): Autophagy-related 8a, isoform B [K08341]
* Sdic3 (Dmel_CG32823): Sperm-specific dynein intermediate chain 3, isoform F [K10415]
* Alp2 (Dmel_CG3290): alkaline phosphatase 2 [K01077; EC 3.1.3.1]
* Alp7 (Dmel_CG3292): alkaline phosphatase 7 [K01077; EC 3.1.3.1]
* Lamp1 (Dmel_CG3305): Lamp1 [K06528]
* CG33128 (Dmel_CG33128): uncharacterized protein [K01379; EC 3.4.23.5]
* Sdic2 (Dmel_CG33497): Sperm-specific dynein intermediate chain 2, isoform B [K10415]
* Sdic4 (Dmel_CG33499): Sperm-specific dynein intermediate chain 4 [K10415]
* betaTub60D (Dmel_CG3401): beta-Tubulin at 60D, isoform A [K07375]
* robls54B (Dmel_CG34192): roadblock similar 54B, isoform A [K10419]
* CG3502 (Dmel_CG3502): uncharacterized protein [K11140; EC 3.4.11.2]
* Rab5 (Dmel_CG3664): Rab5, isoform G [K07888]
* Vha68-2 (Dmel_CG3762): vacuolar H[+] ATPase 68 kDa subunit 2, isoform D [K02145; EC 7.1.2.2]
* CG3769 (Dmel_CG3769): uncharacterized protein [K10417]
* CG3860 (Dmel_CG3860): uncharacterized protein, isoform B [K20174]
* Act5C (Dmel_CG4027): actin 5C, isoform D [K05692]
* Pi3K92E (Dmel_CG4141): phosphatidylinositol 3-kinase 92E, isoform C [K00922; EC 2.7.1.153]
* Atg4a (Dmel_CG4428): Autophagy-related 4a, isoform B [K08342; EC 3.4.22.-]
* VhaAC39-2 (Dmel_CG4624): vacuolar H[+] ATPase AC39 subunit 2 [K02146]
* SdicA (Dmel_CG46275): Sperm-specific dynein intermediate chain A [K10415]
* SdicB (Dmel_CG46276): Sperm-specific dynein intermediate chain B [K10415]
* SdicC (Dmel_CG46277): Sperm-specific dynein intermediate chain C [K10415]
* CtsK2 (Dmel_CG4847): cathepsin K2, isoform A [K01371; EC 3.4.22.38]
* betaTub97EF (Dmel_CG4869): beta-Tubulin at 97EF, isoform B [K07375]
* Vha68-3 (Dmel_CG5075): vacuolar H[+] ATPase 68kD subunit 3 [K02145; EC 7.1.2.2]
* Syx7 (Dmel_CG5081): syntaxin 7, isoform A [K08488]
* Alp9 (Dmel_CG5150): alkaline phosphatase 9, isoform B [K01077; EC 3.1.3.1]
* Act88F (Dmel_CG5178): actin 88F [K05692]
* Alp13 (Dmel_CG5361): alkaline phosphatase 13 [K01077; EC 3.1.3.1]
* Pi3K59F (Dmel_CG5373): phosphatidylinositol 3-kinase 59F [K00914; EC 2.7.1.137]
* Atg6 (Dmel_CG5429): Autophagy-related 6 [K08334]
* Cdlc2 (Dmel_CG5450): cytoplasmic dynein light chain 2, isoform C [K10418]
* Atg7 (Dmel_CG5489): Autophagy-related 7, isoform A [K08337]
* Mtl (Dmel_CG5588): Mig-2-like, isoform B [K04392]
* Alp1 (Dmel_CG5656): alkaline phosphatase 1, isoform B [K01077; EC 3.1.3.1]
* CG5860 (Dmel_CG5860): uncharacterized protein [K01379; EC 3.4.23.5]
* CG5863 (Dmel_CG5863): uncharacterized protein [K01379; EC 3.4.23.5]
* Rab7 (Dmel_CG5915): Rab7, isoform B [K07897; EC 3.6.5.2]
* Uvrag (Dmel_CG6116): UV-resistance associated gene, isoform A [K21249]
* Arp1 (Dmel_CG6174): Actin-related protein 1 [K16575]
* Atg4b (Dmel_CG6194): Autophagy-related 4b [K08342; EC 3.4.22.-]
* Vha13 (Dmel_CG6213): vacuolar H[+] ATPase 13kD subunit, isoform B [K02152]
* fab1 (Dmel_CG6355): fab1 kinase, isoform A [K00921; EC 2.7.1.150]
* CG6508 (Dmel_CG6508): uncharacterized protein [K01379; EC 3.4.23.5]
* CtsL1 (Dmel_CG6692): cathepsin L1, isoform C [K01365; EC 3.4.22.15]
* Nos (Dmel_CG6713): nitric oxide synthase, isoform A [K13240; EC 1.14.13.39]
* Vha16-5 (Dmel_CG6737): vacuolar H[+] ATPase 16kD subunit 5 [K02155]
* Atg3 (Dmel_CG6877): Autophagy-related 3 [K08343]
* ctp (Dmel_CG6998): cut up, isoform E [K10418]
* VhaPPA1-1 (Dmel_CG7007): vacuolar H[+] ATPase PPA1 subunit 1, isoform B [K03661]
* 3R:complement(14899606..>14900277) VhaPPA1-2 (Dmel_CG7026): vacuolar H[+] ATPase PPA1 subunit 2 [K03661]
* Vps39 (Dmel_CG7146): vacuolar protein sorting 39 [K20183]
* Sec22 (Dmel_CG7359): secretory 22, isoform B [K08517]
* Act79B (Dmel_CG7478): actin 79B, isoform B [K05692]
* Dhc64C (Dmel_CG7507): dynein heavy chain 64C, isoform A [K10413]
* VhaM9.7-b (Dmel_CG7625): vacuolar H[+] ATPase M9.7 subunit b, isoform B [K02153]
* Vha100-4 (Dmel_CG7678): vacuolar H[+] ATPase 100kD subunit 4 [K02154]
* CG7794 (Dmel_CG7794): uncharacterized protein [K07374]
* 2R:complement(16222112..>16222627) CG7798 (Dmel_CG7798): uncharacterized protein [K13915; EC 3.2.1.17]
* VhaAC45 (Dmel_CG8029): vacuolar H[+] ATPase AC45 accessory subunit, isoform B [K03662]
* Vha44 (Dmel_CG8048): vacuolar H[+] ATPase 44kD subunit, isoform F [K02148]
* Alp11 (Dmel_CG8105): alkaline phosphatase 11 [K01077; EC 3.1.3.1]
* phu (Dmel_CG8147): phurba tashi [K01077; EC 3.1.3.1]
* Vha36-1 (Dmel_CG8186): vacuolar H[+] ATPase 36kD subunit 1 [K02149]
* Vha14-1 (Dmel_CG8210): vacuolar H[+] ATPase 14kD subunit 1 [K02151]
* DCTN2-p50 (Dmel_CG8269): dynactin 2, p50 subunit [K10424]
* alphaTub67C (Dmel_CG8308): alpha-Tubulin at 67C [K07374]
* Vha36-3 (Dmel_CG8310): vacuolar H[+] ATPase 36kD subunit 3, isoform C [K02149]
* Vps16A (Dmel_CG8454): vacuolar protein sorting 16A [K20180]
* Rac2 (Dmel_CG8556): Rac2, isoform B [K04392]
* Tsp39D (Dmel_CG8666): tetraspanin 39D [K06497]
* CG8860 (Dmel_CG8860): uncharacterized protein [K07342]
* Vha16-4 (Dmel_CG9013): vacuolar H[+] ATPase 16kD subunit 4 [K02155]
* LysP (Dmel_CG9116): lysozyme P [K13915; EC 3.2.1.17]
* LysD (Dmel_CG9118): lysozyme D [K13915; EC 3.2.1.17]
* LysX (Dmel_CG9120): lysozyme X [K13915; EC 3.2.1.17]
* Rabex-5 (Dmel_CG9139): Rabaptin-5-associated exchange factor for Rab5 [K20131]
* DCTN1-p150 (Dmel_CG9206): dynactin 1, p150 subunit [K04648]
* betaTub56D (Dmel_CG9277): beta-Tubulin at 56D, isoform B [K07375]
* betaTub85D (Dmel_CG9359): beta-Tubulin at 85D [K07375]
* RhoL (Dmel_CG9366): Rho-like, isoform A [K04392]
* Calr (Dmel_CG9429): calreticulin, isoform B [K08057]
* alphaTub85E (Dmel_CG9476): alpha-Tubulin at 85E [K07374]
* Tsp29Fa (Dmel_CG9494): tetraspanin 29Fa, isoform B [K06497]
* Sec61alpha (Dmel_CG9539): Sec61 alpha subunit, isoform B [K10956]
* Sdic1 (Dmel_CG9580): Sperm-specific dynein intermediate chain 1, isoform C [K10415]
* Vps15 (Dmel_CG9746): vacuolar protein sorting 15, isoform B [K08333; EC 2.7.11.1]
* CG9806 (Dmel_CG9806): uncharacterized protein [K11140; EC 3.4.11.2]
* DCTN3-p24 (Dmel_CG9893): dynactin 3, p24 subunit, isoform B [K10425]
* Cnx14D (Dmel_CG9906): calnexin 14D [K08054]

Compounds on the reference map, across all species
1-Phosphatidyl-1D-myo-inositol 3-phosphate

Related pathways
* Lysosome biogenesis; Endocytosis; Efferocytosis; Toll-like receptor signaling pathway

References
* Stuart LM and Ezekowitz RA. Phagocytosis: elegant complexity. Immunity 22:539-50 (2005) doi:10.1016/j.immuni.2005.05.002
* Tjelle TE et al. Phagosome dynamics and function.
* Dupuy AG and Caron E. Integrin-dependent phagocytosis: spreading from microadhesion to new concepts. J Cell Sci 121:1773-83 (2008) doi:10.1242/jcs.018036
* Brumell JH and Grinstein S. Salmonella redirects phagosomal maturation. Curr Opin Microbiol 7:78-84 (2004) doi:10.1016/j.mib.2003.12.005
* Huynh KK et al. LAMP proteins are required for fusion of lysosomes with phagosomes. EMBO J 26:313-24 (2007) doi:10.1038/sj.emboj.7601511
* Luzio JP et al. Lysosomes: fusion and function. Nat Rev Mol Cell Biol 8:622-32 (2007) doi:10.1038/nrm2217
* Sumimoto H. Structure, regulation and evolution of Nox-family NADPH oxidases that produce reactive oxygen species. FEBS J 275:3249-77 (2008) doi:10.1111/j.1742-4658.2008.06488.x
* Depierre M et al. Phagocytosis at a glance. J Cell Sci 138:368455 (2025) doi:10.1242/jcs.263833
* Lee HJ et al. Formation and Maturation of the Phagosome: A Key Mechanism in Innate Immunity against Intracellular Bacterial Infection. Microorganisms 8:microorganisms8091298 (2020) doi:10.3390/microorganisms8091298
* Heckmann BL and Green DR. LC3-associated phagocytosis at a glance. J Cell Sci 132:132/5/jcs222984 (2019) doi:10.1242/jcs.222984
* Yuan J et al. LC3-Associated Phagocytosis in Bacterial Infection. Pathogens 11:pathogens11080863 (2022) doi:10.3390/pathogens11080863
* Pena-Martinez C et al. Beyond autophagy: LC3-associated phagocytosis and endocytosis. Sci Adv 8:eabn1702 (2022) doi:10.1126/sciadv.abn1702
* Othman A et al. Roles of neutrophil granule proteins in orchestrating inflammation and immunity. FEBS J 289:3932-3953 (2022) doi:10.1111/febs.15803
* Rosales C. Neutrophil: A Cell with Many Roles in Inflammation or Several Cell Types? Front Physiol 9:113 (2018) doi:10.3389/fphys.2018.00113
* Naish E et al. The formation and function of the neutrophil phagosome. Immunol Rev 314:158-180 (2023) doi:10.1111/imr.13173
* Skubitz KM. The role of CEACAMs in neutrophil function. Eur J Clin Invest 54 Suppl 2:e14349 (2024) doi:10.1111/eci.14349
* Weiss G and Schaible UE. Macrophage defense mechanisms against intracellular bacteria. Immunol Rev 264:182-203 (2015) doi:10.1111/imr.12266
* Cruz FM et al. Pathways of MHC I cross-presentation of exogenous antigens. Semin Immunol 66:101729 (2023) doi:10.1016/j.smim.2023.101729
